Organism: Nicoliella spurrieriana SGEP1 A5, genome GCF_023380205.1 (Bacilli); 2 of 12 orthologous groups of one pathway present.

- RibF1, FAD synthase (COG0196; EC 2.7.7.2): MOO44_RS06390 (WP_260116314.1, 311 aa)
  FMN + ATP + H(+) = FAD + diphosphate
- RibL, FAD synthase (COG0615; EC 2.7.7.2): MOO44_RS05735 (WP_260116213.1, 136 aa)
  FMN + ATP + H(+) = FAD + diphosphate
Not found in this genome: ribA (COG0807), gch3 (COG2429), ArfB (COG1402), RibD1 (COG0117), RibD2 (COG1985), RibB (COG0108), RibE (COG0054), RibC (COG0307), RibCA (COG1731), RifK (COG1339)

Pathway or system: Riboflavin/FAD biosynthesis.
